Pathway: Pantothenate and CoA biosynthesis - Candidatus Nitrospira allomarina
KEGG pathway nall00770
Organism: Candidatus Nitrospira allomarina (Prokaryotes > Bacteria > Nitrospirota > Nitrospira)
The steps and any description are KEGG's general ones. This genome's genes are matched to them by orthology.
Class: Metabolism > Metabolism of cofactors and vitamins

Pantothenate biosynthesis, valine/L-aspartate => pantothenate (module M00119, complete in this genome):
1) L-Valine <=> 3-Methyl-2-oxobutanoic acid. L-Valine + 2-Oxoglutarate <=> 3-Methyl-2-oxobutanoic acid + L-Glutamate (R01214, EC 2.6.1.42). Catalysed by branched-chain amino acid aminotransferase: PP769_01770, PP769_07730.
2) 3-Methyl-2-oxobutanoic acid => 2-Dehydropantoate. 5,10-Methylenetetrahydrofolate + 3-Methyl-2-oxobutanoic acid + H2O <=> Tetrahydrofolate + 2-Dehydropantoate (R01226, EC 2.1.2.11). Catalysed by 3-methyl-2-oxobutanoate hydroxymethyltransferase: panB (PP769_06810).
3) 2-Dehydropantoate <=> (R)-Pantoate. (R)-Pantoate + NADP+ <=> 2-Dehydropantoate + NADPH + H+ (R02472, EC 1.1.1.169). Catalysed by 2-dehydropantoate 2-reductase: PP769_15590.
4) New starting compound: L-Aspartate => beta-Alanine. L-Aspartate <=> beta-Alanine + CO2 (R00489, EC 4.1.1.11). Catalysed by aspartate 1-decarboxylase: PP769_14975.
5) (R)-Pantoate + beta-Alanine => Pantothenate. ATP + (R)-Pantoate + beta-Alanine <=> AMP + Diphosphate + Pantothenate (R02473, EC 6.3.2.1). Catalysed by pantoate--beta-alanine ligase: panC (PP769_01715).

Coenzyme A biosynthesis, pantothenate => CoA (module M00120, partly present):
1) Pantothenate => D-4'-Phosphopantothenate. ATP + Pantothenate <=> ADP + D-4'-Phosphopantothenate (R03018, EC 2.7.1.33). Catalysed by type III pantothenate kinase: PP769_13530.
2) D-4'-Phosphopantothenate => (R)-4'-Phosphopantothenoyl-L-cysteine. CTP + D-4'-Phosphopantothenate + L-Cysteine <=> CMP + Diphosphate + (R)-4'-Phosphopantothenoyl-L-cysteine (R04231, EC 6.3.2.5). Catalysed by phosphopantothenoylcysteine decarboxylase / phosphopantothenate---cysteine ligase: coaBC (PP769_08040).
3) (R)-4'-Phosphopantothenoyl-L-cysteine => Pantetheine 4'-phosphate. (R)-4'-Phosphopantothenoyl-L-cysteine <=> Pantetheine 4'-phosphate + CO2 (R03269, EC 4.1.1.36). Catalysed by phosphopantothenoylcysteine decarboxylase / phosphopantothenate---cysteine ligase: coaBC.
4) Pantetheine 4'-phosphate <=> Dephospho-CoA. ATP + Pantetheine 4'-phosphate <=> Diphosphate + Dephospho-CoA (R03035, EC 2.7.7.3). Catalysed by pantetheine-phosphate adenylyltransferase: coaD (PP769_14995).
5) Dephospho-CoA => CoA. ATP + Dephospho-CoA <=> ADP + CoA (R00130, EC 2.7.1.24). Catalysed by dephospho-CoA kinase: coaE (PP769_14055).

Further reactions:
  Pantetheine 4'-phosphate <=> Dephospho-CoA. Dephospho-CoA + H2O <=> Pantetheine 4'-phosphate + AMP (R03036, EC 3.6.1.9). Catalysed by nucleoside triphosphate diphosphatase: mazG (PP769_15490).
  CoA + Apo-[acyl-carrier protein] => Acyl-carrier protein + Adenosine 3',5'-bisphosphate. CoA + Apo-[acyl-carrier protein] <=> Adenosine 3',5'-bisphosphate + Acyl-carrier protein (R01625, EC 2.7.8.-). Catalysed by 4'-phosphopantetheinyl transferase: PP769_05330.
  Pyruvate => (S)-2-Acetolactate. (S)-2-Acetolactate + CO2 <=> 2 Pyruvate (R00226, EC 2.2.1.6). Catalysed by acetolactate synthase I/II/III large subunit: ilvB (PP769_08905), PP769_13170; acetolactate synthase I/III small subunit: ilvN (PP769_08910).
  (S)-2-Acetolactate => (R)-2,3-Dihydroxy-3-methylbutanoate. (R)-2,3-Dihydroxy-3-methylbutanoate + NADP+ <=> (S)-2-Acetolactate + NADPH + H+ (R04439, EC 1.1.1.86). Catalysed by ketol-acid reductoisomerase: ilvC (PP769_08915).
  (R)-2,3-Dihydroxy-3-methylbutanoate => 3-Methyl-2-oxobutanoic acid. (R)-2,3-Dihydroxy-3-methylbutanoate <=> 3-Methyl-2-oxobutanoic acid + H2O (R04441, EC 4.2.1.9). Catalysed by dihydroxy-acid dehydratase: ilvD (PP769_19660).
  Pantetheine => Pantetheine 4'-phosphate. ATP + Pantetheine <=> ADP + Pantetheine 4'-phosphate (R02971, EC 2.7.1.33). Catalysed by type III pantothenate kinase: PP769_13530.
  N-((R)-Pantothenoyl)-L-cysteine => (R)-4'-Phosphopantothenoyl-L-cysteine. ATP + N-((R)-Pantothenoyl)-L-cysteine <=> ADP + (R)-4'-Phosphopantothenoyl-L-cysteine (R04391, EC 2.7.1.33). Catalysed by type III pantothenate kinase: PP769_13530.

Modules complete in this genome:
  Valine/isoleucine biosynthesis, pyruvate => valine / 2-oxobutanoate => isoleucine (M00019)
  Pantothenate biosynthesis, valine/L-aspartate => pantothenate (M00119)
